MapMan bin: Protein biosynthesis > organelle machinery > plastidial ribosome biogenesis > rRNA maturation > 16S-rRNA methyltransferase (CMAL)
Species: Physcomitrium patens
Database: MapMan bin assignment (MapMan store resource 542)
Identifier: 17.6.2.1.3
Parent bin: Protein biosynthesis > organelle machinery > plastidial ribosome biogenesis > rRNA maturation

Genes assigned to this bin (1):
- pp3c15_22340v3.1
